KDO(2)-lipid A biosynthesis in Pseudomonas xionganensis

Class: Glycolipid biosynthesis. Proteins placed by automatic annotation (unreviewed entries).

Sub-pathway: KDO(2)-lipid A from CMP-3-deoxy-D-manno-octulosonate and lipid IV(A)
Step 3 of 4: Kdo2-lipid IVA acyltransferase (EC 2.3.1.241). Genes: lpxL (GJV18_06425, A0A6I4KT93)
  an alpha-Kdo-(2->4)-alpha-Kdo-(2->6)-lipid IVA + a fatty acyl-[ACP] = an alpha-Kdo-(2->4)-alpha-Kdo-(2->6)-(acyl)-lipid IVA + holo-[ACP] [RHEA:69396]

Not placed at a step:
Other members. Genes: acpP (GJV18_17180, A0A6I4KXA5)
